# Propanoate metabolism - Pannonibacter phragmitetus
KEGG pathway pphr00640
Organism: Pannonibacter phragmitetus (Prokaryotes > Bacteria > Alphaproteobacteria > Pannonibacter)
Genes are placed on KEGG's reference pathway by orthology. The organism may not use every step.
Class: Metabolism > Carbohydrate metabolism

Propanoyl-CoA metabolism, propanoyl-CoA => succinyl-CoA (module M00741, complete in this genome):
Step 1: Propanoyl-CoA => (S)-Methylmalonyl-CoA. ATP + Propanoyl-CoA + HCO3- <=> ADP + Orthophosphate + (S)-Methylmalonyl-CoA (R01859, EC 6.4.1.3). Catalysed by propionyl-CoA carboxylase alpha subunit: APZ00_21315; propionyl-CoA carboxylase beta subunit: APZ00_21465; acetyl-CoA/propionyl-CoA/long-chain acyl-CoA carboxylase, biotin carboxylase, biotin carboxyl carrier protein: APZ00_12915.
Step 2: (S)-Methylmalonyl-CoA <=> (R)-Methylmalonyl-CoA. (R)-Methylmalonyl-CoA <=> (S)-Methylmalonyl-CoA (R02765, EC 5.1.99.1). Catalysed by methylmalonyl-CoA/ethylmalonyl-CoA epimerase: APZ00_17580.
Step 3: (R)-Methylmalonyl-CoA <=> Succinyl-CoA (R00833, EC 5.4.99.2). Catalysed by methylmalonyl-CoA mutase: APZ00_23575, APZ00_23580.

Further reactions:
- Propenoyl-CoA <=> 3-Hydroxypropionyl-CoA. 3-Hydroxypropionyl-CoA <=> Propenoyl-CoA + H2O (R03045, EC 4.2.1.17). Catalysed by enoyl-CoA hydratase: APZ00_06240; 3-hydroxyacyl-CoA dehydrogenase / enoyl-CoA hydratase / 3-hydroxybutyryl-CoA epimerase: APZ00_00370.
- 3-Oxopropanoate => Acetyl-CoA. 3-Oxopropanoate + CoA + NAD+ <=> Acetyl-CoA + CO2 + NADH + H+ (R00705, EC 1.2.1.18, 1.2.1.27). Catalysed by malonate-semialdehyde dehydrogenase (acetylating) / methylmalonate-semialdehyde dehydrogenase: APZ00_18225, APZ00_22915.
- 3-Oxopropanoate => Acetyl-CoA. 3-Oxopropanoate + CoA + NADP+ <=> Acetyl-CoA + CO2 + NADPH + H+ (R00706, EC 1.2.1.18). Catalysed by malonate-semialdehyde dehydrogenase (acetylating) / methylmalonate-semialdehyde dehydrogenase: APZ00_18225, APZ00_22915.
- (Z)-But-2-ene-1,2,3-tricarboxylate <=> (2S,3R)-3-Hydroxybutane-1,2,3-tricarboxylate. (2S,3R)-3-Hydroxybutane-1,2,3-tricarboxylate <=> (Z)-But-2-ene-1,2,3-tricarboxylate + H2O (R04425, EC 4.2.1.99). Catalysed by aconitate hydratase 2 / 2-methylisocitrate dehydratase: APZ00_07035; aconitate hydratase A / 2-methylisocitrate dehydratase: APZ00_07030.
- Propanoyl-CoA <=> Propionyladenylate. Propionyladenylate + CoA <=> AMP + Propanoyl-CoA (R00926, EC 6.2.1.1, 6.2.1.17). Catalysed by acetyl-CoA synthetase: APZ00_06595, APZ00_07590, APZ00_08005; propionyl-CoA synthetase: prpE (APZ00_09405).
- Propionyladenylate <=> Propanoate. ATP + Propanoate <=> Diphosphate + Propionyladenylate (R01354, EC 6.2.1.1, 6.2.1.17). Catalysed by acetyl-CoA synthetase: APZ00_06595, APZ00_07590, APZ00_08005; propionyl-CoA synthetase: prpE.
- Enzyme N6-(dihydrolipoyl)lysine => Enzyme N6-(lipoyl)lysine. Enzyme N6-(dihydrolipoyl)lysine + NAD+ <=> Enzyme N6-(lipoyl)lysine + NADH + H+ (R07618, EC 1.8.1.4). Catalysed by dihydrolipoyl dehydrogenase: APZ00_05520, APZ00_18075.
- Propanoate <=> Propanoyl phosphate. ATP + Propanoate <=> ADP + Propanoyl phosphate (R01353, EC 2.7.2.1). Catalysed by acetate kinase: APZ00_03285.
- 3-Oxopropanoate <=> beta-Alanine. L-Alanine + 3-Oxopropanoate <=> Pyruvate + beta-Alanine (R00907, EC 2.6.1.18). Catalysed by beta-alanine--pyruvate transaminase: APZ00_18230.
- beta-Alanine <=> 3-Oxopropanoate. beta-Alanine + 2-Oxoglutarate <=> 3-Oxopropanoate + L-Glutamate (R00908, EC 2.6.1.19). Catalysed by 4-aminobutyrate aminotransferase: APZ00_02445.
- Acetyl-CoA => Malonyl-CoA. ATP + Acetyl-CoA + HCO3- <=> ADP + Orthophosphate + Malonyl-CoA (R00742, EC 6.4.1.2). Catalysed by acetyl-CoA carboxylase, biotin carboxylase subunit: APZ00_02410, APZ00_17335; acetyl-CoA carboxylase carboxyl transferase subunit alpha: APZ00_07705; acetyl-CoA carboxylase carboxyl transferase subunit beta: APZ00_06390; acetyl-CoA carboxylase biotin carboxyl carrier protein: APZ00_02405, APZ00_17340; acetyl-CoA/propionyl-CoA/long-chain acyl-CoA carboxylase, biotin carboxylase, biotin carboxyl carrier protein: APZ00_12915.
- Malonyl-CoA => Acetyl-CoA. Malonyl-CoA <=> Acetyl-CoA + CO2 (R00233, EC 4.1.1.9). Catalysed by malonyl-CoA decarboxylase: APZ00_19320.
- (S)-Methylmalonate semialdehyde => Propanoyl-CoA. (S)-Methylmalonate semialdehyde + CoA + NAD+ <=> Propanoyl-CoA + CO2 + NADH + H+ (R00935, EC 1.2.1.27). Catalysed by malonate-semialdehyde dehydrogenase (acetylating) / methylmalonate-semialdehyde dehydrogenase: APZ00_18225, APZ00_22915.
- Succinate <=> Succinyl-CoA. ATP + Succinate + CoA <=> ADP + Orthophosphate + Succinyl-CoA (R00405, EC 6.2.1.5). Catalysed by succinyl-CoA synthetase alpha subunit: APZ00_05495; succinyl-CoA synthetase beta subunit: sucC (APZ00_05490).
- Glycerone phosphate => Methylglyoxal. Glycerone phosphate <=> Methylglyoxal + Orthophosphate (R01016, EC 4.2.3.3). Catalysed by methylglyoxal synthase: APZ00_03310.

Modules complete in this genome:
- Propanoyl-CoA metabolism, propanoyl-CoA => succinyl-CoA (M00741)
